Urea cycle in Haemophilus parainfluenzae 215035 2 ISO5
Subsystem of AGORA2 Haemophilus parainfluenzae 215035 2 ISO5, a genome-scale metabolic model of Haemophilus parainfluenzae 215035 2 ISO5, version 2.01. It holds 4 reactions and 2 genes.
Reactions are grouped by the subsystem they have in other AGORA2 strains.

reaction | equation | compartment | EC | gene rule | PMID
G5SADs: L-Glutamate 5-Semialdehyde Dehydratase (Spontaneous) | L-Glutamate 5-semialdehyde → 1-Pyrroline-5-carboxylate + Water + proton | cytoplasm | - | - | -
OCBT: ornithine carbamoyltransferase | Carbamoyl phosphate + Ornithine ⇌ L-citrulline + proton + hydrogenphosphate | cytoplasm | 2.1.3.3 | Haemophilus_parainfluenzae_215035_2_ISO5__.RAST.CDS.1441 | -
ORNDC: Ornithine Decarboxylase | proton + Ornithine → Carbon dioxide + Putrescine | cytoplasm | 4.1.1.17 | Haemophilus_parainfluenzae_215035_2_ISO5__.RAST.CDS.1442 | -
SPMS: Spermidine Synthase | S-Adenosylmethioninamine + Putrescine → 5-Methylthioadenosine + proton + Spermidine | cytoplasm | 2.5.1.16 | - | -